Organism: Vaccinium macrocarpon
Source: MapMan bin assignment (PLAZA 5.0)

Genes assigned to this bin (2):
- vmacro17817
- vmacro17818

MapMan bin: Cellular respiration > oxidative phosphorylation > NADH dehydrogenase complex > non-core modules > carbonic anhydrase component (gamma-CA)
Identifier: 2.4.1.4.10
Parent bin: Cellular respiration > oxidative phosphorylation > NADH dehydrogenase complex > non-core modules
